A KEGG organism pathway
Organism: Paracoccidioides lutzii Pb01 (Eukaryotes > Fungi > Ascomycetes > Eurotiomycetes)
Genes are placed on KEGG's reference pathway by orthology. The organism may not use every step.
Only part of this genome's gene assignments is listed here.

[Genes]
  PAAG_02970: serine palmitoyltransferase [K00654; EC 2.3.1.50]
  PAAG_05072: serine palmitoyltransferase [K00654; EC 2.3.1.50]
  PAAG_04241: ceramide glucosyltransferase [K00720; EC 2.4.1.80]
  PAAG_03464: bleomycin hydrolase [K01372; EC 3.4.22.40]
  PAAG_02835: hypothetical protein [K01481; EC 3.5.3.15]
  PAAG_01787: protein phosphatase PP2A regulatory subunit A [K03456]
  PAAG_05129: serine\/threonine protein phosphatase 2A [K04382; EC 3.1.3.16]
  PAAG_03024: 3-ketodihydrosphingosine reductase tsc10 [K04708; EC 1.1.1.102]
  PAAG_06941: hypothetical protein [K08726; EC 3.3.2.10, 3.1.3.76]
  PAAG_04313: fatty acid transporter protein [K08745; EC 6.2.1.-]
  PAAG_06406: fatty acid transporter protein [K08745; EC 6.2.1.-]

This pathway is Cornified envelope formation - Paracoccidioides lutzii Pb01.
KEGG pathway pbl04382
Class: Organismal Systems > Development and regeneration
